# WRKY24 targets

Organism: Arabidopsis thaliana
Source: PlantRegMap
Method: promoter motif matches that lie in conserved elements or pass the FunTFBS conservation filter

Targets with a functional binding site (FunTFBS) (101):
2A6, AHP5, ARFD1A, AT1G12760, AT1G17600, AT1G17610, AT1G21380, AT1G23560, AT1G34750, AT1G45229, AT1G52200, AT1G59570, AT1G59960, AT1G59970, AT1G68940, AT1G69450, AT1G71200, AT1G73970, AT1G80450, AT2G01990, AT2G06025, AT2G21160, AT2G21840, AT2G30100, AT2G33847,
AT2G39518, AT3G05390, AT3G24610, AT3G44060, AT3G45160, AT3G46340, AT3G48570, AT3G57640, AT3G60200, AT4G08850, AT4G10465, AT4G16563, AT4G23740, AT4G27852, AT5G01890, AT5G05230, AT5G07150, AT5G07360, AT5G20045, AT5G25050, AT5G40275, AT5G42440, AT5G44090, AT5G45670, AT5G53030,
AT5G59990, ATMND1, CAM3, CERK1, CKB3, CNGC17, CRK29, ERF53, EXO70H4, EXPA8, HAE, IDL1, IPK2a, IWS1, LUT2, LYK5, MPK2, mtHsc70-1, MYB3R-5, NCS1, NHO1, NiaP, NIP5;1, OBE1, OCT2,
ORP1A, PDIL1-3, PIP5K3, PSY1, PYD2, RBL6, RHS19, RIN4, SAP10, SOG1, SP1L3, SPPL4, SUT2, TDR1, TLP1, U2.2, UPS1, VSR5, WAKL2, WAVH2, WDR5b, WOX4, WRKY29, WRKY9, YSL8,
ZIP8

Targets with a motif in a conserved element (190):
3BETAHSD/D1, AAE18, ACA1, ALPHA DOX2, AMT1;1, AMY2, AT1G07160, AT1G07170, AT1G11925, AT1G12451, AT1G12990, AT1G13550, AT1G14010, AT1G16100, AT1G19380, AT1G23840, AT1G30680, AT1G33610, AT1G44160, AT1G48200, AT1G48640, AT1G49032, AT1G54880, AT1G55450, AT1G55460,
AT1G57700, AT1G59740, AT1G59910, AT1G62320, AT1G64380, AT1G76120, AT1G76970, AT1G78530, AT2G01020, AT2G03810, AT2G13350, AT2G13665, AT2G17760, AT2G23200, AT2G23450, AT2G23520, AT2G23700, AT2G28450, AT2G28460, AT2G30180, AT2G30300, AT2G33390, AT2G33950, AT2G34330, AT2G43760,
AT3G01920, AT3G03000, AT3G03500, AT3G06142, AT3G09960, AT3G13525, AT3G15518, AT3G22410, AT3G23175, AT3G28480, AT3G29034, AT3G29430, AT3G41979, AT3G47000, AT3G47670, AT3G49130, AT3G49400, AT3G49410, AT3G51360, AT3G53080, AT3G55840, AT3G57700, AT3G57940, AT3G61200, AT3G62120,
AT3G62220, AT4G02250, AT4G03260, AT4G13500, AT4G16710, AT4G20770, AT4G21140, AT4G22530, AT4G24090, AT4G24290, AT4G24320, AT4G27480, AT4G30640, AT4G32870, AT4G33590, AT4G38820, AT4G40011, AT5G03700, AT5G07950, AT5G11970, AT5G16940, AT5G18210, AT5G22840, AT5G23340, AT5G25920,
AT5G35735, AT5G41100, AT5G41170, AT5G46510, AT5G49680, AT5G52140, AT5G53050, AT5G54860, AT5G55131, AT5G57230, AT5G59700, AT5G61560, AT5G62150, AT5G62420, AT5G63200, AT5G67410, AT5G67411, ATB' GAMMA, ATL15, ATSYTF, BAS1, CAM2, CAX4, CHIA, CHX26,
CK1, CNGC3, CNX5, CRK26, CYCD3;3, CYP705A27, CYP705A6, CYTC-2, DAF1, EMB2766, ENGase85A, ENT1, EP3, EXO70C2, FBW2, FH8, FRU, GER1, GLP5, GSO1, HAP6, IPP2, LUL4, LYK4, MED6,
MEE16, MEK1, MIR157c, NAC101, NAK, NGA1, NHX4, NIP3;1, NPR1, NPR4, NSL1, OXS3, P4H5, PCB2, PDE337, pEARLI4, petB, PHO2, PLL2, PP2C5, PROT2, psbH, psbN, PUB17, rbcL,
RBK2, RBL7, SCRL3, SKS6, SNX2a, TAS3, TO1, TTL3, UVR8, VIK, VSR6, WAKL6, WRKY7, XT2, ZIP2

Transcription factor gene: AT5G41570
Family: WRKY
Product: WRKY DNA-binding protein 24
